Organism: Lacibacter luteus. Proteins placed by automatic annotation (unreviewed entries).

Sub-pathway: AMP from IMP
Step 1 of 2: adenylosuccinate synthase (EC 6.3.4.4). Genes: purA (ESA94_17930, A0A4Q1CF67)
  IMP + L-aspartate + GTP = N(6)-(1,2-dicarboxyethyl)-AMP + GDP + phosphate + 2 H(+) [RHEA:15753]
Step 2 of 2: adenylosuccinate lyase (EC 4.3.2.2). Genes: ESA94_04275 (A0A4Q1CN56)
  N(6)-(1,2-dicarboxyethyl)-AMP = fumarate + AMP [RHEA:16853]
  (2S)-2-[5-amino-1-(5-phospho-beta-D-ribosyl)imidazole-4-carboxamido]succinate = 5-amino-1-(5-phospho-beta-D-ribosyl)imidazole-4-carboxamide + fumarate [RHEA:23920]

Pathway: AMP biosynthesis via de novo pathway (purine metabolism) in Lacibacter luteus.
